# Bacterial chemotaxis - Gloeothece citriformis
KEGG pathway cyc02030
Organism: Gloeothece citriformis (Prokaryotes > Bacteria > Cyanobacteriota > Gloeothece)
Derived from the reference map by orthology, which does not show that the pathway is active here.
Class: Cellular Processes > Cell motility

Genes:
- PCC7424_3001: CheW protein [K03408]
- PCC7424_0432: CheB methylesterase [K03412; EC 3.1.1.61, 3.5.1.44]
- PCC7424_1189: CheB methylesterase [K03412; EC 3.1.1.61, 3.5.1.44]
- PCC7424_0433: MCP methyltransferase, CheR-type with PAS/PAC sensor [K00575; EC 2.1.1.80]
